Pathway: Base excision repair - Halorussus salilacus
KEGG pathway hayc03410
Organism: Halorussus salilacus (Prokaryotes > Archaea > Methanobacteriota > Halorussus)
Projected from a reference pathway through KEGG orthologs, so not all of it need apply to this organism.
Class: Genetic Information Processing > Replication and repair

Genes:
* NGM10_00435: 8-oxoguanine DNA glycosylase [K03660; EC 3.2.2.-, 4.2.99.18]
* nth (NGM10_03030): endonuclease III [K10773; EC 3.2.2.-, 4.2.99.18]
* NGM10_05150: endonuclease III [K10773; EC 3.2.2.-, 4.2.99.18]
* NGM10_14135: A/G-specific adenine glycosylase [K03575; EC 3.2.2.31]
* NGM10_07470: DNA polymerase sliding clamp [K04802]
* fen (NGM10_02325): flap endonuclease-1 [K04799; EC 3.1.-.-]
* NGM10_03660: ATP-dependent DNA ligase [K10747; EC 6.5.1.1, 6.5.1.6, 6.5.1.7]
* NGM10_15240: DNA-3-methyladenine glycosylase 2 family protein [K01247; EC 3.2.2.21]
* NGM10_00085: uracil-DNA glycosylase [K21929; EC 3.2.2.27]
* NGM10_10085: uracil-DNA glycosylase [K21929; EC 3.2.2.27]
* NGM10_10140: uracil-DNA glycosylase [K21929; EC 3.2.2.27]
* NGM10_05885: deoxyribonuclease IV [K01151; EC 3.1.21.2]
* NGM10_08690: DHH family phosphoesterase [K07462; EC 3.1.-.-]
* ligA (NGM10_09875): NAD-dependent DNA ligase LigA [K01972; EC 6.5.1.2]
